MapMan bin: Protein homeostasis > autophagy > phagophore expansion > ATG8-binding cargo receptor activities > cargo receptor protein (NBR1)
Species: Oryza sativa Japonica Group
Database: MapMan bin assignment (MapMan store resource 541)
Identifier: 19.3.3.1.2
Parent bin: Protein homeostasis > autophagy > phagophore expansion > ATG8-binding cargo receptor activities

Genes assigned to this bin (2):
- LOC4336158 (protein NBR1 homolog)
- LOC4329846 (protein NBR1 homolog)
